A KEGG organism pathway
Organism: Asaia bogorensis (Prokaryotes > Bacteria > Alphaproteobacteria > Asaia)
Derived from the reference map by orthology, which does not show that the pathway is active here.

Reactions:
* Acetyl phosphate <=> Acetate. ATP + Acetate <=> ADP + Acetyl phosphate (R00315, EC 2.7.2.1). Catalysed by acetate kinase: ackA (Asbog_01291).
* Taurine => 5-L-Glutamyl-taurine. (5-L-Glutamyl)-peptide + Taurine <=> Peptide + 5-L-Glutamyl-taurine (R01687, EC 2.3.2.2). Catalysed by gamma-glutamyltranspeptidase / glutathione hydrolase: Asbog_00415, Asbog_02035.

This pathway is Taurine and hypotaurine metabolism - Asaia bogorensis.
KEGG pathway abg00430
Class: Metabolism > Metabolism of other amino acids
